Alanine, aspartate and glutamate metabolism - Falco peregrinus (peregrine falcon)
KEGG pathway fpg00250
Organism: Falco peregrinus (peregrine falcon) (Eukaryotes > Animals > Birds > Falconiformes)
Projected from a reference pathway through KEGG orthologs, so not all of it need apply to this organism.
Class: Metabolism > Amino acid metabolism

## GABA (gamma-Aminobutyrate) shunt (module M00027, complete in this genome)
1. L-Glutamate => 4-Aminobutanoate. L-Glutamate <=> 4-Aminobutanoate + CO2 (R00261, EC 4.1.1.15). Catalysed by glutamate decarboxylase: GAD2 (101914974), GAD1 (101923004).
2. 4-Aminobutanoate <=> Succinate semialdehyde. 4-Aminobutanoate + 2-Oxoglutarate <=> Succinate semialdehyde + L-Glutamate (R01648, EC 2.6.1.19). Catalysed by 4-aminobutyrate aminotransferase / (S)-3-amino-2-methylpropionate transaminase: ABAT (101911658).
3. Succinate semialdehyde => Succinate. Succinate semialdehyde + NAD+ + H2O <=> Succinate + NADH + H+ (R00713, EC 1.2.1.24). Catalysed by succinate-semialdehyde dehydrogenase: ALDH5A1 (101913385).

## Further reactions
* L-Glutamate <=> Ammonia + 2-Oxoglutarate. L-Glutamate + NAD+ + H2O <=> 2-Oxoglutarate + Ammonia + NADH + H+ (R00243, EC 1.4.1.3). Catalysed by glutamate dehydrogenase (NAD(P)+): 101916852, GLUD1 (101919483).
* L-Glutamate <=> Ammonia + 2-Oxoglutarate. L-Glutamate + NADP+ + H2O <=> 2-Oxoglutarate + Ammonia + NADPH + H+ (R00248, EC 1.4.1.3). Catalysed by glutamate dehydrogenase (NAD(P)+): 101916852, GLUD1.
* L-Glutamate => L-Glutamine. ATP + L-Glutamate + Ammonia <=> ADP + Orthophosphate + L-Glutamine (R00253, EC 6.3.1.2). Catalysed by glutamine synthetase: 101915892, GLUL (101918720).
* L-Glutamine => Ammonia + L-Glutamate. L-Glutamine + H2O <=> L-Glutamate + Ammonia (R00256, EC 3.5.1.2, 6.3.5.5). Catalysed by glutaminase: GLS (101922037); carbamoyl-phosphate synthase / aspartate carbamoyltransferase / dihydroorotase: CAD (101915663).
* Ammonia => Carbamoyl phosphate. 2 ATP + Ammonia + CO2 + H2O <=> 2 ADP + Orthophosphate + Carbamoyl phosphate (R00149, EC 6.3.4.16). Catalysed by carbamoyl-phosphate synthase (ammonia): CPS1 (101910440).
* L-Glutamine => Carbamoyl phosphate. 2 ATP + L-Glutamine + HCO3- + H2O <=> 2 ADP + Orthophosphate + L-Glutamate + Carbamoyl phosphate (R00575, EC 6.3.5.5). Catalysed by carbamoyl-phosphate synthase / aspartate carbamoyltransferase / dihydroorotase: CAD.
* 2-Oxoglutaramate => 2-Oxoglutarate. 2-Oxoglutaramate + H2O <=> 2-Oxoglutarate + Ammonia (R00269, EC 3.5.1.3). Catalysed by omega-amidase: NIT2 (101918739).
* L-Glutamine => D-Glucosamine 6-phosphate. L-Glutamine + D-Fructose 6-phosphate <=> L-Glutamate + D-Glucosamine 6-phosphate (R00768, EC 2.6.1.16). Catalysed by glutamine---fructose-6-phosphate transaminase (isomerizing): GFPT1 (101912380), GFPT2 (101917603).
* L-Glutamine => 5-Phosphoribosylamine. 5-Phosphoribosylamine + Diphosphate + L-Glutamate <=> L-Glutamine + 5-Phospho-alpha-D-ribose 1-diphosphate + H2O (R01072, EC 2.4.2.14). Catalysed by amidophosphoribosyltransferase: PPAT (101919350).
* (S)-1-Pyrroline-5-carboxylate <=> L-Glutamate. (S)-1-Pyrroline-5-carboxylate + NAD+ + 2 H2O <=> L-Glutamate + NADH + H+ (R00707, EC 1.2.1.88). Catalysed by 1-pyrroline-5-carboxylate dehydrogenase: ALDH4A1 (101917442).
* (S)-1-Pyrroline-5-carboxylate <=> L-Glutamate. (S)-1-Pyrroline-5-carboxylate + NADP+ + 2 H2O <=> L-Glutamate + NADPH + H+ (R00708, EC 1.2.1.88). Catalysed by 1-pyrroline-5-carboxylate dehydrogenase: ALDH4A1.
* Citrate => beta-Citryl-L-glutamate. ATP + Citrate + L-Glutamate <=> ADP + Orthophosphate + beta-Citryl-L-glutamate (R10677, EC 6.3.1.17). Catalysed by beta-citrylglutamate/N-acetylaspartylglutamate synthase: RIMKLB (101913481).
* L-Alanine <=> Pyruvate. L-Alanine + 2-Oxoglutarate <=> Pyruvate + L-Glutamate (R00258, EC 2.6.1.2). Catalysed by alanine transaminase: GPT2 (101911152), GPT (101921824).
* L-Alanine => Pyruvate. L-Alanine + Glyoxylate <=> Pyruvate + Glycine (R00369, EC 2.6.1.44). Catalysed by alanine-glyoxylate transaminase / (R)-3-amino-2-methylpropionate-pyruvate transaminase: AGXT2 (101911080); alanine-glyoxylate transaminase / serine-glyoxylate transaminase / serine-pyruvate transaminase: AGXT (101924050).
* 2-Oxosuccinamate => Oxaloacetate. 2-Oxosuccinamate + H2O <=> Oxaloacetate + Ammonia (R00348, EC 3.5.1.3). Catalysed by omega-amidase: NIT2.
* L-Aspartate <=> Oxaloacetate. L-Aspartate + 2-Oxoglutarate <=> Oxaloacetate + L-Glutamate (R00355, EC 2.6.1.1). Catalysed by aspartate aminotransferase, cytoplasmic: GOT1 (101916769); aspartate aminotransferase, mitochondrial: GOT2 (101921431).
* L-Aspartate => Oxaloacetate. L-Aspartate + H2O + Oxygen <=> Oxaloacetate + Ammonia + Hydrogen peroxide (R00357, EC 1.4.3.2). Catalysed by L-amino-acid oxidase: IL4I1 (106112282).
* D-Aspartate => Oxaloacetate. D-Aspartate + H2O + Oxygen <=> Oxaloacetate + Ammonia + Hydrogen peroxide (R00359, EC 1.4.3.1). Catalysed by D-aspartate oxidase: DDO (101910958).
* L-Asparagine => L-Aspartate. L-Asparagine + H2O <=> L-Aspartate + Ammonia (R00485, EC 3.5.1.1). Catalysed by L-asparaginase / beta-aspartyl-peptidase: ASRGL1 (101921691).
* L-Aspartate => N-Acetyl-L-aspartate. Acetyl-CoA + L-Aspartate <=> CoA + N-Acetyl-L-aspartate (R00487, EC 2.3.1.17). Catalysed by aspartate N-acetyltransferase: ASPNAT (101915368).
* N-Acetyl-L-aspartate => L-Aspartate. N-Acetyl-L-aspartate + H2O <=> Acetate + L-Aspartate (R00488, EC 3.5.1.15). Catalysed by aspartoacylase: ASPA (101911410).
* L-Aspartate <=> L-Asparagine. ATP + L-Aspartate + L-Glutamine + H2O <=> AMP + Diphosphate + L-Asparagine + L-Glutamate (R00578, EC 6.3.5.4). Catalysed by asparagine synthase (glutamine-hydrolysing): ASNS (101923620).
* L-Aspartate => N6-(1,2-Dicarboxyethyl)-AMP. GTP + IMP + L-Aspartate <=> GDP + Orthophosphate + N6-(1,2-Dicarboxyethyl)-AMP (R01135, EC 6.3.4.4). Catalysed by adenylosuccinate synthase: ADSS1 (101911965), ADSS2 (101920159).
* N6-(1,2-Dicarboxyethyl)-AMP => Fumarate. N6-(1,2-Dicarboxyethyl)-AMP <=> Fumarate + AMP (R01083, EC 4.3.2.2). Catalysed by adenylosuccinate lyase: ADSL (101917684).
* L-Aspartate => N-Carbamoyl-L-aspartate. Carbamoyl phosphate + L-Aspartate <=> Orthophosphate + N-Carbamoyl-L-aspartate (R01397, EC 2.1.3.2). Catalysed by carbamoyl-phosphate synthase / aspartate carbamoyltransferase / dihydroorotase: CAD.
* L-Aspartate => N-(L-Arginino)succinate. ATP + L-Citrulline + L-Aspartate <=> AMP + Diphosphate + N-(L-Arginino)succinate (R01954, EC 6.3.4.5). Catalysed by argininosuccinate synthase: ASS1 (101918602).
* N-(L-Arginino)succinate => Fumarate. N-(L-Arginino)succinate <=> Fumarate + L-Arginine (R01086, EC 4.3.2.1). Catalysed by argininosuccinate lyase: 101920615, 101920788.
* N-Acetyl-L-aspartate => N-Acetylaspartylglutamate. ATP + N-Acetyl-L-aspartate + L-Glutamate <=> ADP + Orthophosphate + N-Acetylaspartylglutamate (R10678, EC 6.3.2.41). Catalysed by beta-citrylglutamate/N-acetylaspartylglutamate synthase: RIMKLB.
* N-Acetylaspartylglutamate => N-Acetyl-L-aspartate. N-Acetylaspartylglutamate + H2O <=> N-Acetyl-L-aspartate + L-Glutamate (R10687, EC 3.4.17.21). Catalysed by glutamate carboxypeptidase II (folate hydrolase 1): 101918547.
* N-Acetylaspartylglutamylglutamate => N-Acetylaspartylglutamate. N-Acetylaspartylglutamylglutamate + H2O <=> N-Acetylaspartylglutamate + L-Glutamate (R10688, EC 3.4.17.21). Catalysed by glutamate carboxypeptidase II (folate hydrolase 1): 101918547.

## Compounds on the reference map, across all species
Ammonia; Pyruvate; L-Glutamate; 2-Oxoglutarate; Oxaloacetate; L-Alanine; Succinate; L-Aspartate; L-Glutamine; Fumarate; L-Asparagine; Citrate; Carbamoyl phosphate; Succinate semialdehyde; 4-Aminobutanoate; D-Glucosamine 6-phosphate; D-Aspartate; N-Carbamoyl-L-aspartate; 2-Oxoglutaramate; N-Acetyl-L-aspartate; 2-Oxosuccinamate; 5-Phosphoribosylamine; N-(L-Arginino)succinate; N6-(1,2-Dicarboxyethyl)-AMP; (S)-1-Pyrroline-5-carboxylate; N-Acetylaspartylglutamate; beta-Citryl-L-glutamate; N-Acetylaspartylglutamylglutamate

## Modules complete in this genome
* GABA (gamma-Aminobutyrate) shunt (M00027)

## Related pathways
* Glycolysis / Gluconeogenesis; Citrate cycle (TCA cycle); Arginine biosynthesis; Purine metabolism; Pyrimidine metabolism; Glycine, serine and threonine metabolism; Arginine and proline metabolism; Histidine metabolism; beta-Alanine metabolism; D-Amino acid metabolism; Glutathione metabolism; Amino sugar and nucleotide sugar metabolism; Pyruvate metabolism; Glyoxylate and dicarboxylate metabolism; Butanoate metabolism; Nicotinate and nicotinamide metabolism; Pantothenate and CoA biosynthesis; Porphyrin metabolism; Nitrogen metabolism
